LPS oligosaccharide biosynthesis in Helicobacter hepaticus ATCC 51449

Class: Lipopolysaccharide biosynthesis. Proteins placed by automatic annotation (unreviewed entries).

Member: 4-galactosyl-N-acetylglucosaminide 3-alpha-L-fucosyltransferase (EC 2.4.1.152). Genes: HH_1776 (Q7VFA1)
  a beta-D-galactosyl-(1->4)-N-acetyl-beta-D-glucosaminyl derivative + GDP-beta-L-fucose = a beta-D-galactosyl-(1->4)-[alpha-L-fucosyl-(1->3)]-N-acetyl-beta-D-glucosaminyl derivative + GDP + H(+) [RHEA:14257]
